MapMan bin: Protein modification > lipidation
Species: Asparagus officinalis
Database: MapMan bin assignment (PLAZA 5.0)
Identifier: 18.3
Parent bin: Protein modification
Child terms with annotated genes: Protein modification > lipidation > N-terminal myristoylation (1); Protein modification > lipidation > Cys-linked prenylation (6); Protein modification > lipidation > Cys-linked S-acylation (2); Protein modification > lipidation > glycophosphatidylinositol (GPI) anchor addition (26)

Protein modification > lipidation > N-terminal myristoylation (1):
- evm.TU.AsparagusV1_03.1056.V1.1

Protein modification > lipidation > Cys-linked prenylation (6):
evm.TU.AsparagusV1_04.1977.V1.1, evm.TU.AsparagusV1_04.2264.V1.1, evm.TU.AsparagusV1_05.361.V1.1, evm.TU.AsparagusV1_07.1718.V1.1, evm.TU.AsparagusV1_08.2736.V1.1, evm.TU.AsparagusV1_10.29.V1.1

Protein modification > lipidation > Cys-linked S-acylation (2):
- evm.TU.AsparagusV1_05.3307.V1.1
- evm.TU.AsparagusV1_03.2363.V1.1

Protein modification > lipidation > glycophosphatidylinositol (GPI) anchor addition (26):
- evm.TU.AsparagusV1_07.1744.V1.1
- evm.TU.AsparagusV1_07.630.V1.1
- evm.TU.AsparagusV1_05.465.V1.1
- evm.TU.AsparagusV1_07.1458.V1.1
- evm.TU.AsparagusV1_06.46.V1.1
- evm.TU.AsparagusV1_07.2506.V1.1
- evm.TU.AsparagusV1_08.1123.V1.1
- evm.TU.AsparagusV1_06.1034.V1.1
- evm.TU.AsparagusV1_08.1044.V1.1
- evm.TU.AsparagusV1_09.798.V1.1
- evm.TU.AsparagusV1_09.797.V1.1
- evm.TU.AsparagusV1_07.2136.V1.1
- evm.TU.AsparagusV1_04.417.V1.1
- evm.TU.AsparagusV1_04.425.V1.1
- evm.TU.AsparagusV1_01.820.V1.1
- evm.TU.AsparagusV1_10.325.V1.1
- evm.TU.AsparagusV1_04.1350.V1.1
- evm.TU.AsparagusV1_03.1291.V1.1
- evm.TU.AsparagusV1_04.3146.V1.1
- evm.TU.AsparagusV1_01.3293.V1.1
- evm.TU.AsparagusV1_05.1043.V1.1
- evm.TU.AsparagusV1_03.808.V1.1
- evm.TU.AsparagusV1_04.3191.V1.1
- evm.TU.AsparagusV1_Unassigned.1175.V1.1
- evm.TU.AsparagusV1_Unassigned.382.V1.1
- evm.TU.AsparagusV1_Unassigned.328.V1.1
